Organism: Panicum hallii
Source: MapMan bin assignment (PLAZA 5.0)

Genes assigned to this bin (2):
- Pahal.8G064200
- Pahal.9G294500

MapMan bin: Protein modification > phosphorylation > protein serine/threonine phosphatase superfamily > PPP Fe-Zn-dependent phosphatase families > Shewanella-like phosphatase (SLP)
Identifier: 18.4.25.1.8
Parent bin: Protein modification > phosphorylation > protein serine/threonine phosphatase superfamily > PPP Fe-Zn-dependent phosphatase families
